One subsystem of EMBL GEMs Planktotalea frisia SH6 1, a genome-scale metabolic model of Planktotalea frisia SH6 1: 111 reactions and 98 genes.
The model file names no subsystems; reactions are grouped by the subsystem or pathway that their identifiers have in BiGG, VMH, KEGG or MetaCyc, so a group may be only a fragment of its pathway.

1. 4-aminobenzoate synthase, EC 4.1.3.38
   4-amino-4-deoxychorismate -> 4-Aminobenzoate + H+ + Pyruvate  (cytosol)
   Genes: mltG

2. Dihydropteroate synthase, EC 2.5.1.15
   4-Aminobenzoate + 6-hydroxymethyl-dihydropterin pyrophosphate -> Dihydropteroate + Diphosphate  (cytosol)
   Genes: folP

3. Dihydrofolate synthase, EC 6.3.2.17
   ATP + Dihydropteroate + L-Glutamate -> ADP + 7,8-Dihydrofolate + H+ + Phosphate  (cytosol)
   Genes: folP or PFRI_RS13030

4. Dihydrofolate reductase, EC 1.5.1.3
   7,8-Dihydrofolate + H+ + Nicotinamide adenine dinucleotide phosphate - reduced <-> Nicotinamide adenine dinucleotide phosphate + 5,6,7,8-Tetrahydrofolate  (cytosol)
   Genes: PFRI_RS15485

5. S-adenosylmethione:2-demthylmenaquinole methyltransferase (menaquinone 8), EC 2.1.1.163
   2-Demethylmenaquinol 8 + S-Adenosyl-L-methionine -> S-Adenosyl-L-homocysteine + H+ + Menaquinol 8  (cytosol)
   Genes: ubiE or PFRI_RS05635

6. Biotin synthase, EC 2.8.1.6
   Dethiobiotin + 2 Sulfur <-> Biotin + Hydrogen sulfide  (cytosol)

7. Cyclic pyranopterin monophosphate synthase, EC 4.1.99.18
   GTP + H2O -> Cyclic pyranopterin monophosphate + Diphosphate  (cytosol)
   Genes: moaC and moaA

8. Molybdopterin synthase
   Cyclic pyranopterin monophosphate + Cu2+ + 2 MoaD Protein with thiocarboxylate -> 5 H+ + 2 MoaD Protein with carboxylate + Molybdopterin  (cytosol)
   Genes: PFRI_RS17075 and WP_072631915.1

9. Molybdopterin synthase sulfurylase
   ATP + H+ + MoaD Protein with carboxylate -> MoaD Protein with bound AMP + Diphosphate  (cytosol)

10. MoaD sulfuration (nadh, assumed)
   IscS with bound sulfur + MoaD Protein with bound AMP + Nicotinamide adenine dinucleotide - reduced -> AMP + IscS sulfur acceptor protein + MoaD Protein with thiocarboxylate + Nicotinamide adenine dinucleotide  (cytosol)

11. ISC Cysteine desulfuration
   L-Cysteine + IscS sulfur acceptor protein -> L-Alanine + IscS with bound sulfur  (cytosol)
   Genes: PFRI_RS04940

12. Alanine transaminase
   L-Alanine + Pyridoxal 5'-phosphate -> Pyridoxamine 5'-phosphate + Pyruvate  (cytosol)
   Genes: glyA

13. Hypothetical enyme, EC 3.1.3.74
   H2O + Pyridoxamine 5'-phosphate -> Phosphate + Pyridoxamine  (cytosol)
   Genes: PFRI_RS00030

14. Pyridoxamine 5'-phosphate oxidase, EC 1.4.3.5
   H2O + O2 + Pyridoxamine 5'-phosphate -> Hydrogen peroxide + Ammonium + Pyridoxal 5'-phosphate  (cytosol)
   Genes: pdxH

15. D-alanine transaminase
   D-Alanine + Pyridoxal 5'-phosphate -> Pyridoxamine 5'-phosphate + Pyruvate  (cytosol)
   Genes: glyA

16. Pyridoxal 5-phosphate phosphatase, EC 3.1.3.74
   H2O + Pyridoxal 5'-phosphate -> Phosphate + Pyridoxal  (cytosol)
   Genes: PFRI_RS00030

17. Pyridoxal kinase, EC 2.7.1.35
   ATP + Pyridoxal -> ADP + H+ + Pyridoxal 5'-phosphate  (cytosol)

18. Molybdopterin adenylyltransferase, EC 2.7.7.75
   ATP + H+ + Molybdopterin -> Adenylated molybdopterin + Diphosphate  (cytosol)
   Genes: moaB

19. Bis-molybdenum cofactor synthase
   Molybdenum cofactor + Adenylated molybdopterin -> AMP + Bis-molybdenum cofactor + Cu2+  (cytosol)
   Genes: PFRI_RS08100 or PFRI_RS09240

20. Bis-molybdopterin guanine dinucleotide synthase (single GDP)
   Bis-molybdenum cofactor + GTP + H+ -> Bis-molybdopterin mono-guanine dinucleotide + Diphosphate  (cytosol)
   Genes: mobA or mobB or WP_084649655.1

21. Bis-molybdopterin guanine dinucleotide synthase
   Bis-molybdopterin mono-guanine dinucleotide + GTP + H+ -> Bis-molybdopterin guanine dinucleotide + Diphosphate  (cytosol)
   Genes: mobA or mobB or WP_084649655.1

22. Molybdenum cofactor synthase
   2 H+ + Molybdate + Adenylated molybdopterin -> AMP + Cu2+ + H2O + Molybdenum cofactor  (cytosol)
   Genes: PFRI_RS08100 or PFRI_RS09240

23. 3,4-Dihydroxy-2-butanone-4-phosphate synthase, EC 4.1.99.12
   D-Ribulose 5-phosphate -> 3,4-dihydroxy-2-butanone 4-phosphate + Formate + H+  (cytosol)
   Genes: ribB or ribA

24. Riboflavin synthase, EC 2.5.1.78
   4-(1-D-Ribitylamino)-5-aminouracil + 3,4-dihydroxy-2-butanone 4-phosphate -> 6,7-Dimethyl-8-(1-D-ribityl)lumazine + 2 H2O + Phosphate  (cytosol)
   Genes: PFRI_RS02710

25. Riboflavin synthase, EC 2.5.1.9
   2 6,7-Dimethyl-8-(1-D-ribityl)lumazine -> 4-(1-D-Ribitylamino)-5-aminouracil + Riboflavin  (cytosol)
   Genes: PFRI_RS03855 or PFRI_RS13500

26. Riboflavin kinase, EC 2.7.1.26
   ATP + Riboflavin -> ADP + FMN + H+  (cytosol)
   Genes: PFRI_RS20585 or PFRI_RS10615

27. FMN adenylyltransferase, EC 2.7.7.2
   ATP + FMN + H+ -> Flavin adenine dinucleotide oxidized + Diphosphate  (cytosol)
   Genes: PFRI_RS20585

28. FMN reductase, EC 1.5.1.42
   FMN + H+ + Nicotinamide adenine dinucleotide - reduced -> Reduced FMN + Nicotinamide adenine dinucleotide  (cytosol)
   Genes: PFRI_RS13075 or PFRI_RS13140

29. FMN reductase, EC 1.5.1.39
   FMN + H+ + Nicotinamide adenine dinucleotide phosphate - reduced -> Reduced FMN + Nicotinamide adenine dinucleotide phosphate  (cytosol)
   Genes: PFRI_RS13140

30. 1,4-dihydroxy-2-napthoyl-CoA synthase
   H+ + O-Succinylbenzoyl-CoA -> 1,4-dihydroxy-2-napthoyl-CoA + H2O  (cytosol)

31. 1,4-dihydroxy-2-napthoyl-CoA thioesterase
   1,4-dihydroxy-2-napthoyl-CoA + H2O -> Coenzyme A + 1,4-Dihydroxy-2-naphthoate + H+  (cytosol)
   Genes: ybgC

32. 1,4-dihydroxy-2-naphthoate octaprenyltransferase
   1,4-Dihydroxy-2-naphthoate + All-trans-Octaprenyl diphosphate -> 2-Demethylmenaquinone 8 + CO2 + H+ + Diphosphate  (cytosol)

33. S-adenosylmethione:2-demethylmenaquinone methyltransferase
   2-Demethylmenaquinone 8 + S-Adenosyl-L-methionine -> S-Adenosyl-L-homocysteine + H+ + Menaquinone 8  (cytosol)
   Genes: ubiE or PFRI_RS15405

34. 1-Deoxy-D-xylulose kinase, EC 2.7.1
   ATP + 1-deoxy-D-xylulose -> ADP + 1-deoxy-D-xylulose 5-phosphate + H+  (cytosol)
   Genes: xylB

35. 1-deoxy-D-xylulose reductoisomerase, EC 1.1.1.267
   1-deoxy-D-xylulose 5-phosphate + H+ + Nicotinamide adenine dinucleotide phosphate - reduced -> 2-C-methyl-D-erythritol 4-phosphate + Nicotinamide adenine dinucleotide phosphate  (cytosol)
   Genes: dxr

36. 2-C-methyl-D-erythritol 4-phosphate cytidylyltransferase, EC 2.7.7.60
   2-C-methyl-D-erythritol 4-phosphate + CTP + H+ -> 4-(cytidine 5'-diphospho)-2-C-methyl-D-erythritol + Diphosphate  (cytosol)
   Genes: PFRI_RS15920

37. 4-(cytidine 5'-diphospho)-2-C-methyl-D-erythritol kinase, EC 2.7.1.148
   4-(cytidine 5'-diphospho)-2-C-methyl-D-erythritol + ATP -> 2-phospho-4-(cytidine 5'-diphospho)-2-C-methyl-D-erythritol + ADP + H+  (cytosol)
   Genes: PFRI_RS09270

38. 2-C-methyl-D-erythritol 2,4-cyclodiphosphate synthase, EC 4.6.1.12
   2-phospho-4-(cytidine 5'-diphospho)-2-C-methyl-D-erythritol -> 2-C-methyl-D-erythritol 2,4-cyclodiphosphate + CMP  (cytosol)
   Genes: PFRI_RS15920

39. 2C-methyl-D-erythritol 2,4 cyclodiphosphate dehydratase
   2-C-methyl-D-erythritol 2,4-cyclodiphosphate + Nicotinamide adenine dinucleotide - reduced -> 1-hydroxy-2-methyl-2-(E)-butenyl 4-diphosphate + H2O + Nicotinamide adenine dinucleotide  (cytosol)
   Genes: ispG

40. 1-hydroxy-2-methyl-2-(E)-butenyl 4-diphosphate reductase (dmpp), EC 1.17.1.2
   H+ + 1-hydroxy-2-methyl-2-(E)-butenyl 4-diphosphate + Nicotinamide adenine dinucleotide - reduced -> Dimethylallyl diphosphate + H2O + Nicotinamide adenine dinucleotide  (cytosol)
   Genes: WP_072631047.1 or ispH

41. Dimethylallyltranstransferase, EC 2.5.1.1
   Dimethylallyl diphosphate + Isopentenyl diphosphate -> Geranyl diphosphate + Diphosphate  (cytosol)
   Genes: PFRI_RS08260 or PFRI_RS09275 or PFRI_RS14445

42. Geranyltranstransferase, EC 2.5.1.10
   Geranyl diphosphate + Isopentenyl diphosphate -> Farnesyl diphosphate + Diphosphate  (cytosol)
   Genes: PFRI_RS08260 or PFRI_RS09275 or PFRI_RS14445 or crtB

43. Heme O synthase, EC 2.5.1.-
   Farnesyl diphosphate + H2O + Protoheme -> Heme O + Diphosphate  (cytosol)
   Genes: cyoE

44. Octaprenyl pyrophosphate synthase, EC 2.5.1.90
   Farnesyl diphosphate + 5 Isopentenyl diphosphate -> All-trans-Octaprenyl diphosphate + 5 Diphosphate  (cytosol)
   Genes: PFRI_RS09275

45. Undecaprenyl diphosphate synthase, EC 2.5.1, 2.5.1.31, 2.5.1.
   Farnesyl diphosphate + 8 Isopentenyl diphosphate -> 8 Diphosphate + Undecaprenyl diphosphate  (cytosol)
   Genes: WP_072629639.1

46. Isopentenyl-diphosphate D-isomerase, EC 5.3.3.2
   Isopentenyl diphosphate <-> Dimethylallyl diphosphate  (cytosol)
   Genes: WP_072630502.1

47. 1-hydroxy-2-methyl-2-(E)-butenyl 4-diphosphate reductase (ipdp), EC 1.17.1.2
   H+ + 1-hydroxy-2-methyl-2-(E)-butenyl 4-diphosphate + Nicotinamide adenine dinucleotide - reduced -> H2O + Isopentenyl diphosphate + Nicotinamide adenine dinucleotide  (cytosol)
   Genes: WP_072631047.1 or ispH

48. Pyridoxine 5'-phosphate synthase
   1-deoxy-D-xylulose 5-phosphate + Nicotinamide adenine dinucleotide + O-Phospho-4-hydroxy-L-threonine -> CO2 + H+ + 2 H2O + Nicotinamide adenine dinucleotide - reduced + Pyridoxine 5'-phosphate + Phosphate  (cytosol)
   Genes: PFRI_RS12740 and pdxA

49. Pyridoxine 5'-phosphate oxidase, EC 1.4.3.5
   O2 + Pyridoxine 5'-phosphate -> Hydrogen peroxide + Pyridoxal 5'-phosphate  (cytosol)
   Genes: pdxH

50. Pyridoxine 5-phosphate phosphatase, EC 3.1.3.74
   H2O + Pyridoxine 5'-phosphate -> Phosphate + Pyridoxine  (cytosol)
   Genes: PFRI_RS00030

51. Erythrose 4-phosphate dehydrogenase, EC 1.2.1.72
   D-Erythrose 4-phosphate + H2O + Nicotinamide adenine dinucleotide <-> 4-Phospho-D-erythronate + 2 H+ + Nicotinamide adenine dinucleotide - reduced  (cytosol)
   Genes: gap or PFRI_RS08580

52. Erythronate 4-phosphate (4per) dehydrogenase, EC 1.1.1.290
   4-Phospho-D-erythronate + Nicotinamide adenine dinucleotide <-> H+ + Nicotinamide adenine dinucleotide - reduced + 2-Oxo-3-hydroxy-4-phosphobutanoate  (cytosol)
   Genes: serA

53. O-Phospho-4-hydroxy-L-threonine:2-oxoglutarate aminotransferase, EC 2.6.1.52
   L-Glutamate + 2-Oxo-3-hydroxy-4-phosphobutanoate <-> 2-Oxoglutarate + O-Phospho-4-hydroxy-L-threonine  (cytosol)

54. 4-Hydroxy-L-threonine synthase, EC 4.2.3.1
   H2O + O-Phospho-4-hydroxy-L-threonine -> 4-Hydroxy-L-threonine + Phosphate  (cytosol)
   Genes: thrC

55. 4-Hydroxy-L-threonine kinase, EC 2.7.1
   4-Hydroxy-L-threonine + ATP -> ADP + H+ + O-Phospho-4-hydroxy-L-threonine  (cytosol)

56. GDP diphosphokinase, EC 2.7.6.5
   ATP + GDP -> AMP + H+ + Guanosine 3',5'-bis(diphosphate)  (cytosol)
   Genes: PFRI_RS12750

57. Guanosine-3',5'-bis(diphosphate) 3'-diphosphatase, EC 3.1.7.2
   H2O + Guanosine 3',5'-bis(diphosphate) -> GDP + Diphosphate  (cytosol)
   Genes: PFRI_RS12750

58. Gamma-glutamylcysteine synthetase, EC 6.3.2.2
   ATP + L-Cysteine + L-Glutamate -> ADP + Gamma-L-Glutamyl-L-cysteine + H+ + Phosphate  (cytosol)

59. Glutathione synthetase, EC 6.3.2.3
   ATP + Gamma-L-Glutamyl-L-cysteine + Glycine -> ADP + Reduced glutathione + H+ + Phosphate  (cytosol)
   Genes: gshB

60. Formaldehyde glutathione ligase (spontaneous), EC 4.4.1.22
   Formaldehyde + Reduced glutathione <-> Hydroxymethylglutathione  (cytosol)
   Genes: none (spontaneous)

61. Formaldehyde dehydrogenase, EC 1.1.1, 1.1.1.284
   Hydroxymethylglutathione + Nicotinamide adenine dinucleotide <-> S-Formylglutathione + H+ + Nicotinamide adenine dinucleotide - reduced  (cytosol)
   Genes: PFRI_RS03245

62. S-Formylglutathione hydralase, EC 3.1.2.12
   S-Formylglutathione + H2O -> Formate + Reduced glutathione + H+  (cytosol)
   Genes: fghA

63. Glutathione oxidoreductase, EC 1.8.1.7
   Oxidized glutathione + H+ + Nicotinamide adenine dinucleotide phosphate - reduced <-> 2 Reduced glutathione + Nicotinamide adenine dinucleotide phosphate  (cytosol)
   Genes: gor

64. GTP cyclohydrolase I, EC 3.5.4.16
   GTP + H2O -> 2-Amino-4-hydroxy-6-(erythro-1,2,3-trihydroxypropyl)dihydropteridine triphosphate + Formate + H+  (cytosol)
   Genes: folE2

65. Dihydroneopterin triphosphate pyrophosphatase, EC 3.6.1.67
   2-Amino-4-hydroxy-6-(erythro-1,2,3-trihydroxypropyl)dihydropteridine triphosphate + H2O -> Dihydroneopterin monophosphate + H+ + Diphosphate  (cytosol)
   Genes: PFRI_RS04205 or PFRI_RS05425 or PFRI_RS08710 or PFRI_RS10570 or PFRI_RS13440 or PFRI_RS17230 or recQ

66. Dihydroneopterin monophosphate dephosphorylase, EC 3.6.1.-
   Dihydroneopterin monophosphate + H2O -> Dihydroneopterin + Phosphate  (cytosol)
   Genes: PFRI_RS05425 or PFRI_RS13440 or PFRI_RS17230 or recQ

67. Dihydroneopterin aldolase reversible, EC 4.1.2.25
   Dihydroneopterin <-> 6-hydroxymethyl dihydropterin + Glycolaldehyde  (cytosol)
   Genes: fsa

68. 6-hydroxymethyl-dihydropterin pyrophosphokinase, EC 2.7.6.3
   6-hydroxymethyl dihydropterin + ATP -> 6-hydroxymethyl-dihydropterin pyrophosphate + AMP + H+  (cytosol)
   Genes: folK

69. GTP cyclohydrolase II (25drapp), EC 3.5.4.25
   GTP + 3 H2O -> 2,5-Diamino-6-(ribosylamino)-4-(3H)-pyrimidinone 5'-phosphate + Formate + 2 H+ + Diphosphate  (cytosol)
   Genes: ribB or ribA

70. Diaminohydroxyphosphoribosylaminopryrimidine deaminase (25drapp), EC 3.5.4.26
   2,5-Diamino-6-(ribosylamino)-4-(3H)-pyrimidinone 5'-phosphate + H+ + H2O -> 5-Amino-6-(5'-phosphoribosylamino)uracil + Ammonium  (cytosol)
   Genes: WP_072631195.1

71. 5-amino-6-(5-phosphoribosylamino)uracil reductase, EC 1.1.1.193
   5-Amino-6-(5'-phosphoribosylamino)uracil + H+ + Nicotinamide adenine dinucleotide phosphate - reduced -> 5-Amino-6-(5'-phosphoribitylamino)uracil + Nicotinamide adenine dinucleotide phosphate  (cytosol)
   Genes: WP_072631195.1

72. Pyrimidine phosphatase, EC 3.1.3.-
   5-Amino-6-(5'-phosphoribitylamino)uracil + H2O -> 4-(1-D-Ribitylamino)-5-aminouracil + Phosphate  (cytosol)

73. GTP diphosphokinase, EC 2.7.6.5
   ATP + GTP -> AMP + Guanosine 3'-diphosphate 5'-triphosphate + H+  (cytosol)
   Genes: PFRI_RS12750

74. Guanosine 3'-diphosphate 5'-triphosphate 3'-diphosphatase, EC 3.1.7.2
   Guanosine 3'-diphosphate 5'-triphosphate + H2O -> GTP + Diphosphate  (cytosol)
   Genes: PFRI_RS12750

75. Lipoyl(octanoyl) transferase
   H+ + Octanoyl-ACP (n-C8:0ACP) -> Acyl carrier protein + Octanoate (protein bound)  (cytosol)
   Genes: lipB

76. Lipoate synthase
   [4Fe-4S] iron-sulfur cluster + 2 S-Adenosyl-L-methionine + H+ + Nicotinamide adenine dinucleotide + Octanoate (protein bound) -> [2Fe-2S] iron-sulfur cluster + 2 5'-Deoxyadenosine + 2 Fe2+ + Lipoate (protein bound) + 2 L-Methionine + Nicotinamide adenine dinucleotide - reduced  (cytosol)
   Genes: lipA

77. Biotin synthase
   [2Fe-2S] iron-sulfur cluster + S-Adenosyl-L-methionine + Dethiobiotin -> [2Fe-1S] desulfurated iron-sulfur cluster + Biotin + 5'-Deoxyadenosine + H+ + L-Methionine  (cytosol)

78. SUF [2Fe-2S] regeneration
   [2Fe-1S] desulfurated iron-sulfur cluster + ATP + H2O + SufBCD scaffold complex + SufSE with bound sulfur -> ADP + 5 H+ + Phosphate + SufBCD with bound [2Fe-2S] cluster + SufSE sulfur acceptor complex  (cytosol)
   Genes: PFRI_RS02360 and sufB and sufC and sufD and PFRI_RS04980

79. SUF [2Fe-2S] Synthesis II
   ATP + Flavin adenine dinucleotide reduced + 2 Fe2+ + H2O + SufBCD with bound [2Fe-2S] cluster + 2 SufSE with bound sulfur -> ADP + Flavin adenine dinucleotide oxidized + 7 H+ + Phosphate + SufBCD with two bound [2Fe-2S] clusters + 2 SufSE sulfur acceptor complex  (cytosol)

80. SUF [4Fe-4S] Reduction
   Flavin adenine dinucleotide reduced + 2 H+ + SufBCD with two bound [2Fe-2S] clusters -> Flavin adenine dinucleotide oxidized + SufBCD with bound [4Fe-4S] cluster  (cytosol)
   Genes: sufB and sufC and sufD

81. SUF [4Fe-4S] Transfer
   4 H+ + SufBCD with bound [4Fe-4S] cluster -> [4Fe-4S] iron-sulfur cluster + SufBCD scaffold complex  (cytosol)
   Genes: sufB and sufC and sufD and PFRI_RS12910

82. SUF Cysteine desulfuration
   L-Cysteine + SufSE sulfur acceptor complex -> L-Alanine + SufSE with bound sulfur  (cytosol)
   Genes: PFRI_RS02360 and PFRI_RS04980

83. SUF [2Fe-2S] Transfer
   4 H+ + SufBCD with bound [2Fe-2S] cluster -> [2Fe-2S] iron-sulfur cluster + SufBCD scaffold complex  (cytosol)
   Genes: sufB and sufC and sufD and PFRI_RS12910

84. 5'-deoxyadenosine nuclosidase
   5'-Deoxyadenosine + H2O -> 5'-deoxyribose + Adenine  (cytosol)

85. Ferrochelatase, EC 4.99.1.1
   Fe2+ + Protoporphyrin -> 2 H+ + Protoheme  (cytosol)
   Genes: hemH

86. Sirohydrochlorin ferrochelatase, EC 4.99.1.4
   Fe2+ + Sirohydrochlorin -> 3 H+ + Siroheme  (cytosol)
   Genes: cysG

87. NAD diphosphatase, EC 3.6.1.9
   H2O + Nicotinamide adenine dinucleotide -> AMP + 2 H+ + NMN  (cytosol)
   Genes: nudC or ligA

88. NAD kinase, EC 2.7.1.23
   ATP + Nicotinamide adenine dinucleotide -> ADP + H+ + Nicotinamide adenine dinucleotide phosphate  (cytosol)
   Genes: PFRI_RS20355

89. NAD synthase (nh3), EC 6.3.1.5
   ATP + Deamino-NAD+ + Ammonium -> AMP + H+ + Nicotinamide adenine dinucleotide + Diphosphate  (cytosol)
   Genes: PFRI_RS20690

90. Nicotinamidase, EC 3.5.1.19
   H2O + Nicotinamide -> Nicotinate + Ammonium  (cytosol)
   Genes: PFRI_RS14575 or pncA

91. Nicotinic acid mononucleotide pyrophosphorylase, EC 6.3.4.21
   ATP + H2O + Nicotinate + 5-Phospho-alpha-D-ribose 1-diphosphate -> ADP + Nicotinate D-ribonucleotide + Phosphate + Diphosphate  (cytosol)
   Genes: WP_072632234.1

92. Pantothenate kinase, EC 2.7.1.33
   ATP + (R)-Pantothenate -> D-4'-Phosphopantothenate + ADP + H+  (cytosol)
   Genes: PFRI_RS07630

93. Phosphopantothenate-cysteine ligase, EC 6.3.2.5
   D-4'-Phosphopantothenate + CTP + L-Cysteine -> N-((R)-4-Phosphopantothenoyl)-L-cysteine + CMP + H+ + Diphosphate  (cytosol)
   Genes: coaBC

94. Phosphopantothenoylcysteine decarboxylase, EC 4.1.1.36
   N-((R)-4-Phosphopantothenoyl)-L-cysteine + H+ -> CO2 + Pantetheine 4'-phosphate  (cytosol)
   Genes: coaBC

95. Pantetheine-phosphate adenylyltransferase, EC 2.7.7.3
   ATP + H+ + Pantetheine 4'-phosphate -> Dephospho-CoA + Diphosphate  (cytosol)
   Genes: coaD

96. Dephospho-CoA kinase, EC 2.7.1.24
   ATP + Dephospho-CoA -> ADP + Coenzyme A + H+  (cytosol)
   Genes: coaE

97. Ribosylnicotinamide kinase, EC 2.7.1.22
   ATP + N Ribosylnicotinamide C11H15N2O5 -> ADP + H+ + NMN  (cytosol)
   Genes: PFRI_RS09040

98. Thiamine kinase, EC 2.7.1.89
   ATP + Thiamin -> ADP + H+ + Thiamin monophosphate  (cytosol)

99. Thiamine-phosphate kinase, EC 2.7.4.16
   ATP + Thiamin monophosphate -> ADP + Thiamine diphosphate  (cytosol)

100. Coproporphyrinogen oxidase (O2 required), EC 1.3.3.3
   Coproporphyrinogen III + 2 H+ + O2 -> 2 CO2 + 2 H2O + Protoporphyrinogen IX  (cytosol)
   Genes: hemF

101. Protoporphyrinogen oxidase (aerobic), EC 1.3.3.4
   1.5 O2 + Protoporphyrinogen IX -> 3 H2O + Protoporphyrin  (cytosol)
   Genes: PFRI_RS10995 or prmC

102. Oxygen Independent coproporphyrinogen-III oxidase, EC 1.3.99.22
   2 S-Adenosyl-L-methionine + Coproporphyrinogen III -> 2 CO2 + 2 5'-Deoxyadenosine + 2 L-Methionine + Protoporphyrinogen IX  (cytosol)
   Genes: hemW or hemN

103. Glutamate-1-semialdehyde aminotransferase, EC 5.4.3.8
   L-Glutamate 1-semialdehyde <-> 5-Amino-4-oxopentanoate  (cytosol)

104. Porphobilinogen synthase, EC 4.2.1.24
   2 5-Amino-4-oxopentanoate -> H+ + 2 H2O + Porphobilinogen  (cytosol)
   Genes: hemB

105. Hydroxymethylbilane synthase, EC 4.3.1.8
   H2O + 4 Porphobilinogen -> Hydroxymethylbilane + 4 Ammonium  (cytosol)

106. Uroporphyrinogen-III synthase, EC 4.2.1.75
   Hydroxymethylbilane -> H2O + Uroporphyrinogen III  (cytosol)
   Genes: cobA

107. Uroporphyrinogen methyltransferase, EC 2.1.1.107
   2 S-Adenosyl-L-methionine + Uroporphyrinogen III -> 2 S-Adenosyl-L-homocysteine + Dihydrosirohydrochlorin + H+  (cytosol)
   Genes: cobA or cysG

108. Sirohydrochlorin dehydrogenase (NAD), EC 1.3.1.76
   Dihydrosirohydrochlorin + Nicotinamide adenine dinucleotide -> H+ + Nicotinamide adenine dinucleotide - reduced + Sirohydrochlorin  (cytosol)
   Genes: cysG

109. Uroporphyrinogen decarboxylase (uroporphyrinogen III), EC 4.1.1.37
   4 H+ + Uroporphyrinogen III -> 4 CO2 + Coproporphyrinogen III  (cytosol)
   Genes: hemE

110. Glutamyl-tRNA reductase, EC 1.2.1.70
   L-Glutamyl-tRNA(Glu) + H+ + Nicotinamide adenine dinucleotide phosphate - reduced -> L-Glutamate 1-semialdehyde + Nicotinamide adenine dinucleotide phosphate + TRNA (Glu)  (cytosol)

111. Glutamyl-tRNA synthetase, EC 6.1.1.24
   ATP + L-Glutamate + TRNA (Glu) -> AMP + L-Glutamyl-tRNA(Glu) + Diphosphate  (cytosol)
   Genes: gltX or gltX

Subsystem: Cofactor and Prosthetic Group Biosynthesis